Organism: Paramormyrops kingsleyae. Proteins placed by automatic annotation (unreviewed entries).

Sub-pathway: zymosterol from lanosterol
Step 5 of 6: 3beta-hydroxysteroid 3-dehydrogenase (EC 1.1.1.270); 3beta-(or 20alpha)-hydroxysteroid dehydrogenase (EC 1.1.1.210); 17beta-estradiol 17-dehydrogenase (EC 1.1.1.62). Genes: ENSPKIG00000018855.1 (A0A3B3Q3P0)
  a 3beta-hydroxysteroid + NADP(+) = a 3-oxosteroid + NADPH + H(+) [RHEA:34787]
  3-dehydro-4alpha-methylzymosterol + NADPH + H(+) = 4alpha-methylzymosterol + NADP(+) [RHEA:36379]
  5alpha-androstane-3beta,17beta-diol + NADP(+) = 17beta-hydroxy-5alpha-androstan-3-one + NADPH + H(+) [RHEA:16297]
  4alpha-methyl-5alpha-cholest-7-en-3beta-ol + NADP(+) = 4alpha-methyl-5alpha-cholest-7-en-3-one + NADPH + H(+) [RHEA:18409]
  zymosterone + NADPH + H(+) = zymosterol + NADP(+) [RHEA:33459]
  5alpha-cholest-8-en-3-one + NADPH + H(+) = 5alpha-cholest-8-en-3beta-ol + NADP(+) [RHEA:46852]
  17beta-estradiol + NADP(+) = estrone + NADPH + H(+) [RHEA:24616]
  4alpha-methyl-5alpha-cholest-8-en-3-one + NADPH + H(+) = 4alpha-methyl-5alpha-cholest-8-en-3beta-ol + NADP(+) [RHEA:46832]

Pathway: zymosterol biosynthesis (steroid biosynthesis) in Paramormyrops kingsleyae.
